Protein modification > phosphorylation > TKL protein kinase superfamily > protein kinase (LRR-V)
Avicennia marina, MapMan bin assignment (PLAZA 5.0)

Identifier: 18.4.1.5
Parent bin: Protein modification > phosphorylation > TKL protein kinase superfamily

Genes assigned to this bin (7):
- MSTRG.6467
- MSTRG.7322
- MSTRG.14627
- MSTRG.10903
- MSTRG.14191
- MSTRG.22512
- MSTRG.15898
